One subsystem of EMBL GEMs Shewanella marina JCM 15074, a genome-scale metabolic model of Shewanella marina JCM 15074: 109 reactions and 37 genes.
The model file names no subsystems; reactions are grouped by the subsystem or pathway that their identifiers have in BiGG, VMH, KEGG or MetaCyc, so a group may be only a fragment of its pathway.

reaction | equation | compartment | EC | gene rule | PMID
3-oxoacyl-[acyl-carrier-protein] reductase (n-C4:0) | Acetoacetyl-ACP + H+ + NADPH <-> (3R)-3-Hydroxyacyl-[acyl-carrier protein] + NADP+ | cytosol | 1.1.1.100 | WP_025820014.1 or WP_025820656.1 or WP_025823428.1 | -
3-hydroxyacyl-[acyl-carrier-protein] dehydratase (n-C4:0) | (3R)-3-Hydroxyacyl-[acyl-carrier protein] -> But-2-enoyl-[acyl-carrier protein] + H2O | cytosol | 4.2.1.58 | WP_025819972.1 or WP_025823634.1 | -
Enoyl-[acyl-carrier-protein] reductase (NADH) (n-C4:0) | But-2-enoyl-[acyl-carrier protein] + H+ + NADH -> Butyryl-ACP (n-C4:0ACP) + NAD+ | cytosol | 2.3.1.- | - | -
3-oxoacyl-[acyl-carrier-protein] synthase (n-C6:0) | Butyryl-ACP (n-C4:0ACP) + H+ + Malonyl-[acyl-carrier protein] -> 3-Oxohexanoyl-[acyl-carrier protein] + Acyl carrier protein + CO2 | cytosol | 2.3.1.86 | WP_025819860.1 or WP_025820940.1 or WP_025822150.1 | -
3-oxoacyl-[acyl-carrier-protein] reductase (n-C6:0) | 3-Oxohexanoyl-[acyl-carrier protein] + H+ + NADPH <-> (R)-3-Hydroxyhexanoyl-[acyl-carrier protein] + NADP+ | cytosol | 2.3.1.86 | WP_025820014.1 or WP_025820656.1 or WP_025823428.1 | -
3-hydroxyacyl-[acyl-carrier-protein] dehydratase (n-C6:0) | (R)-3-Hydroxyhexanoyl-[acyl-carrier protein] -> H2O + Trans-Hex-2-enoyl-[acyl-carrier protein] | cytosol | 4.2.1.59 | WP_025819972.1 or WP_025823634.1 | -
Enoyl-[acyl-carrier-protein] reductase (NADPH) (n-C6:0) | H+ + NADPH + Trans-Hex-2-enoyl-[acyl-carrier protein] -> Hexanoyl-ACP (n-C6:0ACP) + NADP+ | cytosol | 2.3.1.86 | - | -
3-oxoacyl-[acyl-carrier-protein] synthase (n-C8:0) | H+ + Hexanoyl-ACP (n-C6:0ACP) + Malonyl-[acyl-carrier protein] -> 3-Oxooctanoyl-[acyl-carrier protein] + Acyl carrier protein + CO2 | cytosol | 2.3.1.86 | WP_025819860.1 or WP_025820940.1 or WP_025822150.1 | -
3-oxoacyl-[acyl-carrier-protein] reductase (n-C8:0) | 3-Oxooctanoyl-[acyl-carrier protein] + H+ + NADPH <-> (R)-3-Hydroxyoctanoyl-[acyl-carrier protein] + NADP+ | cytosol | 2.3.1.86 | WP_025820014.1 or WP_025820656.1 or WP_025823428.1 | -
3-hydroxyacyl-[acyl-carrier-protein] dehydratase (n-C8:0) | (R)-3-Hydroxyoctanoyl-[acyl-carrier protein] -> H2O + Trans-Oct-2-enoyl-[acyl-carrier protein] | cytosol | 4.2.1.59 | WP_025819972.1 or WP_025823634.1 | -
Enoyl-[acyl-carrier-protein] reductase (NADH) (n-C8:0) | H+ + NADH + Trans-Oct-2-enoyl-[acyl-carrier protein] -> NAD+ + Octanoyl-ACP (n-C8:0ACP) | cytosol | 2.3.1.- | - | -
3-oxoacyl-[acyl-carrier-protein] synthase (n-C10:0) | H+ + Malonyl-[acyl-carrier protein] + Octanoyl-ACP (n-C8:0ACP) -> 3-Oxodecanoyl-[acyl-carrier protein] + Acyl carrier protein + CO2 | cytosol | 2.3.1.86 | WP_025819860.1 or WP_025820940.1 or WP_025822150.1 | -
3-oxoacyl-[acyl-carrier-protein] reductase (n-C10:0) | 3-Oxodecanoyl-[acyl-carrier protein] + H+ + NADPH <-> (R)-3-Hydroxydecanoyl-[acyl-carrier protein] + NADP+ | cytosol | 2.3.1.86 | WP_025820014.1 or WP_025820656.1 or WP_025823428.1 | -
3-hydroxyacyl-[acyl-carrier-protein] dehydratase (n-C10:0) | (R)-3-Hydroxydecanoyl-[acyl-carrier protein] -> H2O + Trans-Dec-2-enoyl-[acyl-carrier protein] | cytosol | 4.2.1.59 | WP_025819972.1 or WP_025823634.1 | -
Trans-2-decenoyl-ACP isomerase | Trans-Dec-2-enoyl-[acyl-carrier protein] <-> Cis-dec-3-enoyl-[acyl-carrier protein] (n-C10:1) | cytosol | - | WP_025823634.1 | -
3-oxoacyl-[acyl-carrier-protein] synthase (n-C12:1) | Cis-dec-3-enoyl-[acyl-carrier protein] (n-C10:1) + H+ + Malonyl-[acyl-carrier protein] -> 3-oxo-cis-dodec-5-enoyl-[acyl-carrier protein] + Acyl carrier protein + CO2 | cytosol | 2.3.1.41 | WP_025819860.1 or WP_025820940.1 or WP_025822150.1 | -
3-oxoacyl-[acyl-carrier-protein] reductase (n-C12:1) | 3-oxo-cis-dodec-5-enoyl-[acyl-carrier protein] + H+ + NADPH -> (R)-3-hydroxy-cis-dodec-5-enoyl-[acyl-carrier protein] + NADP+ | cytosol | 1.1.1.100 | WP_025820014.1 or WP_025820656.1 or WP_025823428.1 | -
3-hydroxyacyl-[acyl-carrier-protein] dehydratase (n-C12:1) | (R)-3-hydroxy-cis-dodec-5-enoyl-[acyl-carrier protein] -> H2O + Trans-3-cis-5-dodecenoyl-[acyl-carrier protein] | cytosol | 4.2.1.61 | WP_025819972.1 or WP_025823634.1 | -
Enoyl-[acyl-carrier-protein] reductase (NADPH) (n-C12:1) | H+ + NADPH + Trans-3-cis-5-dodecenoyl-[acyl-carrier protein] -> Cis-dodec-5-enoyl-[acyl-carrier protein] (n-C12:1) + NADP+ | cytosol | 1.3.1.10 | - | -
3-oxoacyl-[acyl-carrier-protein] synthase (n-C14:1) | Cis-dodec-5-enoyl-[acyl-carrier protein] (n-C12:1) + H+ + Malonyl-[acyl-carrier protein] -> 3-oxo-cis-myristol-7-eoyl-[acyl-carrier protein] + Acyl carrier protein + CO2 | cytosol | 2.3.1.41 | WP_025819860.1 or WP_025820940.1 or WP_025822150.1 | -
3-oxoacyl-[acyl-carrier-protein] reductase (n-C14:1) | 3-oxo-cis-myristol-7-eoyl-[acyl-carrier protein] + H+ + NADPH -> (R)-3-hydroxy-cis-myristol-7-eoyl-[acyl-carrier protein] + NADP+ | cytosol | 1.1.1.100 | WP_025820014.1 or WP_025820656.1 or WP_025823428.1 | -
3-hydroxyacyl-[acyl-carrier-protein] dehydratase (n-C14:1) | (R)-3-hydroxy-cis-myristol-7-eoyl-[acyl-carrier protein] -> H2O + Trans-3-cis-7-myristoleoyl-[acyl-carrier protein] | cytosol | 4.2.1.61 | WP_025819972.1 or WP_025823634.1 | -
Enoyl-[acyl-carrier-protein] reductase (NADH) (n-C14:1) | H+ + NADH + Trans-3-cis-7-myristoleoyl-[acyl-carrier protein] -> NAD+ + Cis-tetradec-7-enoyl-[acyl-carrier protein] (n-C14:1) | cytosol | 1.3.1.9 | - | -
3-oxoacyl-[acyl-carrier-protein] synthase (n-C16:1) | H+ + Malonyl-[acyl-carrier protein] + Cis-tetradec-7-enoyl-[acyl-carrier protein] (n-C14:1) -> 3-oxo-cis-palm-9-eoyl-[acyl-carrier protein] + Acyl carrier protein + CO2 | cytosol | 2.3.1.41 | WP_025819860.1 or WP_025820940.1 or WP_025822150.1 | -
3-oxoacyl-[acyl-carrier-protein] reductase (n-C16:1) | 3-oxo-cis-palm-9-eoyl-[acyl-carrier protein] + H+ + NADPH -> (R)-3-hydroxy-cis-palm-9-eoyl-[acyl-carrier protein] + NADP+ | cytosol | 1.1.1.100 | WP_025820014.1 or WP_025820656.1 or WP_025823428.1 | -
3-hydroxyacyl-[acyl-carrier-protein] dehydratase (n-C16:1) | (R)-3-hydroxy-cis-palm-9-eoyl-[acyl-carrier protein] -> H2O + Trans-3-cis-9-palmitoleoyl-[acyl-carrier protein] | cytosol | 4.2.1.61 | WP_025819972.1 or WP_025823634.1 | -
Enoyl-[acyl-carrier-protein] reductase (NADH) (n-C16:1) | H+ + NADH + Trans-3-cis-9-palmitoleoyl-[acyl-carrier protein] -> Cis-hexadec-9-enoyl-[acyl-carrier protein] (n-C16:1) + NAD+ | cytosol | 1.3.1.9 | - | -
3-oxoacyl-[acyl-carrier-protein] synthase (n-C18:1) | H+ + Cis-hexadec-9-enoyl-[acyl-carrier protein] (n-C16:1) + Malonyl-[acyl-carrier protein] -> 3-oxo-cis-vacc-11-enoyl-[acyl-carrier protein] + Acyl carrier protein + CO2 | cytosol | 2.3.1.179 | WP_025819860.1 or WP_025820940.1 or WP_025822150.1 | -
3-oxoacyl-[acyl-carrier-protein] reductase (n-C18:1) | 3-oxo-cis-vacc-11-enoyl-[acyl-carrier protein] + H+ + NADPH -> (R)-3-hydroxy-cis-vacc-11-enoyl-[acyl-carrier protein] + NADP+ | cytosol | 1.1.1.100 | WP_025820014.1 or WP_025820656.1 or WP_025823428.1 | -
3-hydroxyacyl-[acyl-carrier-protein] dehydratase (n-C18:1) | (R)-3-hydroxy-cis-vacc-11-enoyl-[acyl-carrier protein] -> H2O + Trans-3-cis-11-vacceoyl-[acyl-carrier protein] | cytosol | 4.2.1.61 | WP_025819972.1 or WP_025823634.1 | -
Enoyl-[acyl-carrier-protein] reductase (NADH) (n-C18:1) | H+ + NADH + Trans-3-cis-11-vacceoyl-[acyl-carrier protein] -> NAD+ + Cis-octadec-11-enoyl-[acyl-carrier protein] (n-C18:1) | cytosol | 1.3.1.9 | - | -
Acyl-[acyl-carrier-protein] synthetase (n-C14:0) | Acyl carrier protein + ATP + Tetradecanoate (n-C14:0) -> AMP + Myristoyl-ACP (n-C14:0ACP) + Diphosphate | cytosol | 6.2.1.20 | WP_084267054.1 | -
3-oxoacyl-[acyl-carrier-protein] synthase (n-C16:0) | H+ + Malonyl-[acyl-carrier protein] + Myristoyl-ACP (n-C14:0ACP) -> 3-Oxohexadecanoyl-[acyl-carrier protein] + Acyl carrier protein + CO2 | cytosol | 2.3.1.86 | WP_025819860.1 or WP_025820940.1 or WP_025822150.1 | -
3-oxoacyl-[acyl-carrier-protein] reductase (n-C16:0) | 3-Oxohexadecanoyl-[acyl-carrier protein] + H+ + NADPH <-> R-3-hydroxypalmitoyl-[acyl-carrier protein] + NADP+ | cytosol | 2.3.1.86 | WP_025820014.1 or WP_025820656.1 or WP_025823428.1 | -
3-hydroxyacyl-[acyl-carrier-protein] dehydratase (n-C16:0) | R-3-hydroxypalmitoyl-[acyl-carrier protein] -> H2O + Trans-Hexadec-2-enoyl-[acyl-carrier protein] | cytosol | 4.2.1.59 | WP_025819972.1 or WP_025823634.1 | -
Enoyl-[acyl-carrier-protein] reductase (NADPH) (n-C16:0) | H+ + NADPH + Trans-Hexadec-2-enoyl-[acyl-carrier protein] -> NADP+ + Palmitoyl-ACP (n-C16:0ACP) | cytosol | 1.3.1.10 | - | -
3-oxoacyl-[acyl-carrier-protein] synthase (n-C18:0) | H+ + Malonyl-[acyl-carrier protein] + Palmitoyl-ACP (n-C16:0ACP) -> 3-Oxooctadecanoyl-[acyl-carrier protein] + Acyl carrier protein + CO2 | cytosol | 2.3.1.41 | WP_025819860.1 or WP_025820940.1 or WP_025822150.1 | -
3-oxoacyl-[acyl-carrier-protein] reductase (n-C18:0) | 3-Oxooctadecanoyl-[acyl-carrier protein] + H+ + NADPH <-> (R)-3-Hydroxyoctadecanoyl-[acyl-carrier protein] + NADP+ | cytosol | 1.1.1.100 | WP_025820014.1 or WP_025820656.1 or WP_025823428.1 | -
3-hydroxyacyl-[acyl-carrier-protein] dehydratase (n-C18:0) | (R)-3-Hydroxyoctadecanoyl-[acyl-carrier protein] -> H2O + Trans-octadec-2-enoyl-[acyl-carrier protein] | cytosol | 4.2.1.61 | WP_025819972.1 or WP_025823634.1 | -
Enoyl-[acyl-carrier-protein] reductase (NADPH) (n-C18:0) | H+ + NADPH + Trans-octadec-2-enoyl-[acyl-carrier protein] -> NADP+ + Octadecanoyl-ACP (n-C18:0ACP) | cytosol | 1.3.1.10 | - | -
Acyl-[acyl-carrier-protein] synthetase  (n-C14:1) | Acyl carrier protein + ATP + Tetradecenoate (n-C14:1) -> AMP + Diphosphate + Cis-tetradec-7-enoyl-[acyl-carrier protein] (n-C14:1) | cytosol | 6.2.1.20 | WP_084267054.1 | -
Fatty-acyl-ACP hydrolase | H2O + Cis-tetradec-7-enoyl-[acyl-carrier protein] (n-C14:1) -> Acyl carrier protein + H+ + Tetradecenoate (n-C14:1) | cytosol | 3.1.2.14 | WP_025822568.1 | -
Acyl-[acyl-carrier-protein] synthetase  (n-C16:0) | Acyl carrier protein + ATP + Hexadecanoate (n-C16:0) -> AMP + Palmitoyl-ACP (n-C16:0ACP) + Diphosphate | cytosol | 6.2.1.20 | WP_084267054.1 | -
Fatty-acyl-ACP hydrolase | H2O + Palmitoyl-ACP (n-C16:0ACP) -> Acyl carrier protein + H+ + Hexadecanoate (n-C16:0) | cytosol | 3.1.2.14 | WP_025822568.1 | -
Acyl-[acyl-carrier-protein] synthetase  (n-C16:1) | Acyl carrier protein + ATP + Hexadecenoate (n-C16:1) -> AMP + Cis-hexadec-9-enoyl-[acyl-carrier protein] (n-C16:1) + Diphosphate | cytosol | - | WP_084267054.1 | -
Fatty-acyl-ACP hydrolase | H2O + Cis-hexadec-9-enoyl-[acyl-carrier protein] (n-C16:1) -> Acyl carrier protein + H+ + Hexadecenoate (n-C16:1) | cytosol | 3.1.2.14 | WP_025822568.1 | -
Acyl-[acyl-carrier-protein] synthetase  (n-C18:1) | Acyl carrier protein + ATP + Octadecenoate (n-C18:1) -> AMP + Cis-octadec-11-enoyl-[acyl-carrier protein] (n-C18:1) + Diphosphate | cytosol | - | WP_084267054.1 | -
Acyl-[acyl-carrier-protein] synthetase  (n-C18:0) | Acyl carrier protein + ATP + Octadecanoate (n-C18:0) -> AMP + Octadecanoyl-ACP (n-C18:0ACP) + Diphosphate | cytosol | 6.2.1.20 | WP_084267054.1 | -
Acyl-[acyl-carrier-protein] synthetase  (n-C12:0) | Acyl carrier protein + ATP + Dodecanoate (n-C12:0) -> AMP + Dodecanoyl-ACP (n-C12:0ACP) + Diphosphate | cytosol | 6.2.1. | WP_084267054.1 | -
3-oxoacyl-[acyl-carrier-protein] synthase (n-C14:0) | Dodecanoyl-ACP (n-C12:0ACP) + H+ + Malonyl-[acyl-carrier protein] -> 3-Oxotetradecanoyl-[acyl-carrier protein] + Acyl carrier protein + CO2 | cytosol | 2.3.1.86 | WP_025819860.1 or WP_025820940.1 or WP_025822150.1 | -
3-oxoacyl-[acyl-carrier-protein] reductase (n-C14:0) | 3-Oxotetradecanoyl-[acyl-carrier protein] + H+ + NADPH <-> (R)-3-Hydroxytetradecanoyl-[acyl-carrier protein] + NADP+ | cytosol | 2.3.1.86 | WP_025820014.1 or WP_025820656.1 or WP_025823428.1 | -
3-hydroxyacyl-[acyl-carrier-protein] dehydratase (n-C14:0) | (R)-3-Hydroxytetradecanoyl-[acyl-carrier protein] -> H2O + Trans-Tetradec-2-enoyl-[acyl-carrier protein] | cytosol | 4.2.1.59 | WP_025819972.1 or WP_025823634.1 | -
Enoyl-[acyl-carrier-protein] reductase (NADPH) (n-C14:0) | H+ + NADPH + Trans-Tetradec-2-enoyl-[acyl-carrier protein] -> Myristoyl-ACP (n-C14:0ACP) + NADP+ | cytosol | 2.3.1.86 | - | -
Fatty-acyl-ACP hydrolase | H2O + Myristoyl-ACP (n-C14:0ACP) -> Acyl carrier protein + H+ + Tetradecanoate (n-C14:0) | cytosol | 3.1.2.14 | WP_025822568.1 | -
Acyl-[acyl-carrier-protein] synthetase  (n-C10:0) | Acyl carrier protein + ATP + Decanoate (n-C10:0) -> AMP + Decanoyl-ACP (n-C10:0ACP) + Diphosphate | cytosol | 6.2.1.20 | WP_084267054.1 | -
3-oxoacyl-[acyl-carrier-protein] synthase (n-C12:0) | Decanoyl-ACP (n-C10:0ACP) + H+ + Malonyl-[acyl-carrier protein] -> 3-Oxododecanoyl-[acyl-carrier protein] + Acyl carrier protein + CO2 | cytosol | 2.3.1.86 | WP_025819860.1 or WP_025820940.1 or WP_025822150.1 | -
3-oxoacyl-[acyl-carrier-protein] reductase (n-C12:0) | 3-Oxododecanoyl-[acyl-carrier protein] + H+ + NADPH <-> (R)-3-Hydroxydodecanoyl-[acyl-carrier protein] + NADP+ | cytosol | 2.3.1.86 | WP_025820014.1 or WP_025820656.1 or WP_025823428.1 | -
3-hydroxyacyl-[acyl-carrier-protein] dehydratase (n-C12:0) | (R)-3-Hydroxydodecanoyl-[acyl-carrier protein] -> H2O + Trans-Dodec-2-enoyl-[acyl-carrier protein] | cytosol | 4.2.1.59 | WP_025819972.1 or WP_025823634.1 | -
Enoyl-[acyl-carrier-protein] reductase (NADH) (n-C12:0) | H+ + NADH + Trans-Dodec-2-enoyl-[acyl-carrier protein] -> Dodecanoyl-ACP (n-C12:0ACP) + NAD+ | cytosol | 2.3.1.- | - | -
Fatty-acyl-ACP hydrolase | Dodecanoyl-ACP (n-C12:0ACP) + H2O -> Acyl carrier protein + Dodecanoate (n-C12:0) + H+ | cytosol | 3.1.2.21 | WP_025822568.1 | -
Acyl-[acyl-carrier-protein] synthetase  (n-C8:0) | Acyl carrier protein + ATP + Octanoate (n-C8:0) -> AMP + Octanoyl-ACP (n-C8:0ACP) + Diphosphate | cytosol | 6.2.1. | WP_084267054.1 | -
Fatty-acyl-ACP hydrolase | H2O + Octanoyl-ACP (n-C8:0ACP) -> Acyl carrier protein + H+ + Octanoate (n-C8:0) | cytosol | 3.1.2.21 | WP_025822568.1 | -
Fatty-acyl-ACP hydrolase | Decanoyl-ACP (n-C10:0ACP) + H2O -> Acyl carrier protein + Decanoate (n-C10:0) + H+ | cytosol | 3.1.2.21 | WP_025822568.1 | -
D-alanine-D-alanine ligase (reversible) | 2 D-Alanine + ATP <-> ADP + D-Alanyl-D-alanine + H+ + Phosphate | cytosol | 6.3.2.4 | WP_025821434.1 | -
UDP-N-acetylmuramoyl-L-alanyl-D-glutamyl-meso-2,6-diaminopimeloyl-D-alanyl-D-alanine synthetase | D-Alanyl-D-alanine + ATP + UDP-N-acetylmuramoyl-L-alanyl-D-gamma-glutamyl-meso-2,6-diaminopimelate -> ADP + H+ + Phosphate + UDP-N-acetylmuramoyl-L-alanyl-D-glutamyl-meso-2,6-diaminopimeloyl-D-alanyl-D-alanine | cytosol | 6.3.2.10 | WP_025821035.1 | -
Phospho-N-acetylmuramoyl-pentapeptide-transferase (meso-2,6-diaminopimelate) | Undecaprenyl phosphate + UDP-N-acetylmuramoyl-L-alanyl-D-glutamyl-meso-2,6-diaminopimeloyl-D-alanyl-D-alanine -> Undecaprenyl-diphospho-N-acetylmuramoyl-L-alanyl-D-glutamyl-meso-2,6-diaminopimeloyl-D-alanyl-D-alanine + UMP | cytosol | 2.7.8.13 | WP_025821036.1 | -
UDP-N-acetylglucosamine-N-acetylmuramyl-(pentapeptide)pyrophosphoryl-undecaprenol N-acetylglucosamine transferase | UDP-N-acetyl-D-glucosamine + Undecaprenyl-diphospho-N-acetylmuramoyl-L-alanyl-D-glutamyl-meso-2,6-diaminopimeloyl-D-alanyl-D-alanine -> H+ + Undecaprenyl-diphospho-N-acetylmuramoyl-(N-acetylglucosamine)-L-ala-D-glu-meso-2,6-diaminopimeloyl-D-ala-D-ala + UDP | cytosol | 2.4.1.227 | WP_025821039.1 | -
PBP substrate translocator | Undecaprenyl-diphospho-N-acetylmuramoyl-(N-acetylglucosamine)-L-ala-D-glu-meso-2,6-diaminopimeloyl-D-ala-D-ala [cytosol] <-> Undecaprenyl-diphospho-N-acetylmuramoyl-(N-acetylglucosamine)-L-ala-D-glu-meso-2,6-diaminopimeloyl-D-ala-D-ala [extracellular space] | several | - | - | -
Fatty-acid-CoA ligase (decanoate transport via vectoral Co-A coupling) | ATP [cytosol] + CoA [cytosol] + Decanoate (n-C10:0) [periplasm] + H+ [periplasm] -> AMP [cytosol] + Decanoyl-CoA (n-C10:0CoA) [cytosol] + H+ [cytosol] + Diphosphate [cytosol] | several | - | WP_025820251.1 or WP_025821081.1 | -
Fatty-acid-CoA thioesterase (decanoate) | Decanoyl-CoA (n-C10:0CoA) + H2O -> CoA + Decanoate (n-C10:0) + H+ | cytosol | 3.1.2.2 | WP_025820002.1 | -
Fatty-acid-CoA ligase (dodecanoate transport via vectoral Co-A coupling) | ATP [cytosol] + CoA [cytosol] + Dodecanoate (n-C12:0) [periplasm] + H+ [periplasm] -> AMP [cytosol] + Dodecanoyl-CoA (n-C12:0CoA) [cytosol] + H+ [cytosol] + Diphosphate [cytosol] | several | - | WP_025820251.1 or WP_025821081.1 | -
Fatty-acid-CoA thioesterase (dodecanoate) | Dodecanoyl-CoA (n-C12:0CoA) + H2O -> CoA + Dodecanoate (n-C12:0) + H+ | cytosol | 3.1.2.2 | WP_025820002.1 | -
Fatty-acid-CoA ligase (tetradecanoate transport via vectoral Co-A coupling) | ATP [cytosol] + CoA [cytosol] + H+ [periplasm] + Tetradecanoate (n-C14:0) [periplasm] -> AMP [cytosol] + H+ [cytosol] + Diphosphate [cytosol] + Tetradecanoyl-CoA (n-C14:0CoA) [cytosol] | several | - | WP_025820251.1 or WP_025821081.1 | -
Fatty-acid-CoA thioesterase (tetradecanoate) | H2O + Tetradecanoyl-CoA (n-C14:0CoA) -> CoA + H+ + Tetradecanoate (n-C14:0) | cytosol | 3.1.2.2 | WP_025820002.1 or WP_025820659.1 | -
Fatty-acid-CoA ligase (tetradecenoate transport via vectoral Co-A coupling) | ATP [cytosol] + CoA [cytosol] + H+ [periplasm] + Tetradecenoate (n-C14:1) [periplasm] -> AMP [cytosol] + H+ [cytosol] + Diphosphate [cytosol] + Tetradecenoyl-CoA (n-C14:1CoA) [cytosol] | several | - | WP_025820251.1 | -
Fatty-acid-CoA thioesterase (tetradecenoate) | H2O + Tetradecenoyl-CoA (n-C14:1CoA) -> CoA + H+ + Tetradecenoate (n-C14:1) | cytosol | - | WP_025820002.1 | -
Fatty-acid-CoA ligase (hexadecanoate transport via vectoral Co-A coupling) | ATP [cytosol] + CoA [cytosol] + H+ [periplasm] + Hexadecanoate (n-C16:0) [periplasm] -> AMP [cytosol] + H+ [cytosol] + Palmitoyl-CoA (n-C16:0CoA) [cytosol] + Diphosphate [cytosol] | several | - | WP_025820251.1 or WP_025821081.1 | -
Fatty-acid-CoA thioesterase (hexadecanoate) | H2O + Palmitoyl-CoA (n-C16:0CoA) -> CoA + H+ + Hexadecanoate (n-C16:0) | cytosol | 3.1.2.22 | WP_025820002.1 or WP_025820659.1 | -
Fatty-acid-CoA ligase (hexadecenoate transport via vectoral Co-A coupling) | ATP [cytosol] + CoA [cytosol] + H+ [periplasm] + Hexadecenoate (n-C16:1) [periplasm] -> AMP [cytosol] + H+ [cytosol] + Hexadecenoyl-CoA (n-C16:1CoA) [cytosol] + Diphosphate [cytosol] | several | - | WP_025820251.1 | -
Fatty-acid-CoA thioesterase (hexadecenoate) | H2O + Hexadecenoyl-CoA (n-C16:1CoA) -> CoA + H+ + Hexadecenoate (n-C16:1) | cytosol | - | WP_025820002.1 or WP_025820659.1 | -
Fatty-acid-CoA ligase (octadecanoate transport via vectoral Co-A coupling) | ATP [cytosol] + CoA [cytosol] + H+ [periplasm] + Octadecanoate (n-C18:0) [periplasm] -> AMP [cytosol] + H+ [cytosol] + Diphosphate [cytosol] + Stearoyl-CoA (n-C18:0CoA) [cytosol] | several | - | WP_025820251.1 | -
Fatty-acid-CoA thioesterase (octadecanoate) | H2O + Stearoyl-CoA (n-C18:0CoA) -> CoA + H+ + Octadecanoate (n-C18:0) | cytosol | 3.1.2.2 | WP_025820002.1 | -
Fatty-acid-CoA ligase (octadecenoate transport via vectoral Co-A coupling) | ATP [cytosol] + CoA [cytosol] + H+ [periplasm] + Octadecenoate (n-C18:1) [periplasm] -> AMP [cytosol] + H+ [cytosol] + Octadecenoyl-CoA (n-C18:1CoA) [cytosol] + Diphosphate [cytosol] | several | - | WP_025820251.1 | -
Fatty-acid-CoA thioesterase (octadecenoate) | H2O + Octadecenoyl-CoA (n-C18:1CoA) -> CoA + H+ + Octadecenoate (n-C18:1) | cytosol | - | WP_025820002.1 | -
Fatty-acid-CoA ligase (hexanoate transport via vectoral Co-A coupling) | ATP [cytosol] + CoA [cytosol] + H+ [periplasm] + Hexanoate (n-C6:0) [periplasm] -> AMP [cytosol] + H+ [cytosol] + Hexanoyl-CoA (n-C6:0CoA) [cytosol] + Diphosphate [cytosol] | several | - | WP_025820251.1 or WP_025821081.1 | -
Fatty-acid-CoA thioesterase (hexanoate) | H2O + Hexanoyl-CoA (n-C6:0CoA) -> CoA + H+ + Hexanoate (n-C6:0) | cytosol | - | WP_025820002.1 | -
Fatty-acid-CoA ligase (octanoate transport via vectoral Co-A coupling) | ATP [cytosol] + CoA [cytosol] + H+ [periplasm] + Octanoate (n-C8:0) [periplasm] -> AMP [cytosol] + H+ [cytosol] + Octanoyl-CoA (n-C8:0CoA) [cytosol] + Diphosphate [cytosol] | several | - | WP_025820251.1 or WP_025821081.1 | -
Fatty-acid-CoA thioesterase (octanoate) | H2O + Octanoyl-CoA (n-C8:0CoA) -> CoA + H+ + Octanoate (n-C8:0) | cytosol | - | WP_025820002.1 | -
Glucosamine-1-phosphate N-acetyltransferase | Acetyl-CoA + D-Glucosamine 1-phosphate -> N-Acetyl-D-glucosamine 1-phosphate + CoA + H+ | cytosol | 2.3.1.157 | WP_025822780.1 or WP_025823295.1 | -
UDP-N-acetylglucosamine diphosphorylase | N-Acetyl-D-glucosamine 1-phosphate + H+ + UTP -> Diphosphate + UDP-N-acetyl-D-glucosamine | cytosol | 2.7.7.23 | WP_025822780.1 or WP_025823295.1 | -
UDP-N-acetylglucosamine 1-carboxyvinyltransferase | Phosphoenolpyruvate + UDP-N-acetyl-D-glucosamine -> Phosphate + UDP-N-acetyl-3-O-(1-carboxyvinyl)-D-glucosamine | cytosol | 2.5.1.7 | WP_025821577.1 | -
UDP-N-acetylenolpyruvoylglucosamine reductase | H+ + NADPH + UDP-N-acetyl-3-O-(1-carboxyvinyl)-D-glucosamine -> NADP+ + UDP-N-acetylmuramate | cytosol | 1.3.1.98 | WP_025823713.1 | -
UDP-N-acetylmuramoyl-L-alanine synthetase | L-Alanine + ATP + UDP-N-acetylmuramate -> ADP + H+ + Phosphate + UDP-N-acetylmuramoyl-L-alanine | cytosol | 6.3.2.8 | WP_051536874.1 | -
UDP-N-acetylmuramoyl-L-alanyl-D-glutamate synthetase | ATP + D-Glutamate + UDP-N-acetylmuramoyl-L-alanine -> ADP + H+ + Phosphate + UDP-N-acetylmuramoyl-L-alanyl-D-glutamate | cytosol | 6.3.2.9 | WP_025821037.1 | -
UDP-N-acetylmuramoyl-L-alanyl-D-glutamyl-meso-2,6-diaminopimelate synthetase | Meso-2,6-Diaminoheptanedioate + ATP + UDP-N-acetylmuramoyl-L-alanyl-D-glutamate -> ADP + H+ + Phosphate + UDP-N-acetylmuramoyl-L-alanyl-D-gamma-glutamyl-meso-2,6-diaminopimelate | cytosol | 6.3.2.13 | WP_025821034.1 | -
UTP-glucose-1-phosphate uridylyltransferase (irreversible) | D-Glucose 1-phosphate + H+ + UTP -> Diphosphate + UDPglucose | cytosol | 2.7.7.9 | WP_025823268.1 or WP_025823295.1 | -
UDPglucose 6-dehydrogenase | H2O + 2 NAD+ + UDPglucose -> 3 H+ + 2 NADH + UDP-D-glucuronate | cytosol | 1.1.1.22 | WP_025821378.1 | -
Glutamine-fructose-6-phosphate transaminase | D-Fructose 6-phosphate + L-Glutamine -> D-Glucosamine 6-phosphate + L-Glutamate | cytosol | 2.6.1.16 | WP_025822786.1 or WP_025823141.1 | -
Phosphoglucosamine mutase | D-Glucosamine 1-phosphate <-> D-Glucosamine 6-phosphate | cytosol | 5.4.2.10 | WP_025819331.1 or WP_025820437.1 | -
Glutamate racemase | D-Glutamate <-> L-Glutamate | cytosol | 5.1.1.3 | WP_025822739.1 | -
Myo-inositol 1-phosphatase | H2O + 1D-myo-Inositol 1-phosphate -> Myo-Inositol + Phosphate | cytosol | 3.1.3.25 | WP_025822268.1 | -
Phospholipase A (phosphatidylglycerol) | H2O + 0.02 Phosphatidylglycerol (Ecoli) -> H+ + 0.36 Hexadecanoate (n-C16:0) + 0.07 Hexadecenoate (n-C16:1) + 0.5 Octadecenoate (n-C18:1) + 0.02 Tetradecanoate (n-C14:0) + 0.05 Tetradecenoate (n-C14:1) + 0.02 Acyl-glycerophosphoglycerol (E.coli) | cytosol | - | - | -
Lysophospholipase L (acyl-glycerophosphoglycerol) | H2O + 0.02 Acyl-glycerophosphoglycerol (E.coli) -> Glycerophosphoglycerol + H+ + 0.36 Hexadecanoate (n-C16:0) + 0.07 Hexadecenoate (n-C16:1) + 0.5 Octadecenoate (n-C18:1) + 0.02 Tetradecanoate (n-C14:0) + 0.05 Tetradecenoate (n-C14:1) | cytosol | - | WP_025822114.1 | -
Phosphlipase A (phosphatidylethanolamine) | H2O + 0.02 Phosphatidylethanolamine (ecoli) -> H+ + 0.36 Hexadecanoate (n-C16:0) + 0.07 Hexadecenoate (n-C16:1) + 0.5 Octadecenoate (n-C18:1) + 0.02 Tetradecanoate (n-C14:0) + 0.05 Tetradecenoate (n-C14:1) + 0.02 Acyl-glycerophosphoethanolamine (E.coli) | cytosol | - | - | -
Lysophospholipase L (acyl-glycerophosphoethanolamine) | H2O + 0.02 Acyl-glycerophosphoethanolamine (E.coli) -> Sn-Glycero-3-phosphoethanolamine + H+ + 0.36 Hexadecanoate (n-C16:0) + 0.07 Hexadecenoate (n-C16:1) + 0.5 Octadecenoate (n-C18:1) + 0.02 Tetradecanoate (n-C14:0) + 0.05 Tetradecenoate (n-C14:1) | cytosol | - | WP_025822114.1 | -
DTDP-4-dehydrorhamnose reductase | DTDP-4-dehydro-6-deoxy-L-mannose + H+ + NADPH -> DTDP-L-rhamnose + NADP+ | cytosol | 1.1.1.133 | WP_025823612.1 | -
Undecaprenyl-diphosphatase | H2O + Undecaprenyl diphosphate -> H+ + Phosphate + Undecaprenyl phosphate | cytosol | - | WP_025819528.1 or WP_025821900.1 | -
Undecaprenyl phosphate 4-amino-4-deoxy L-arabinose synthase | Undecaprenyl phosphate + Uridine 5''-diphospho-{beta}-4-deoxy-4-amino-L-arabinose -> Undecaprenyl phosphate-4-amino-4-deoxy-L-arabinose + UDP | cytosol | - | - | -
Undecaprenyl-diphosphatase (periplasm) | H2O + Undecaprenyl diphosphate -> H+ + Phosphate + Undecaprenyl phosphate | extracellular space | - | WP_025819528.1 | -

Genes: WP_025819972.1, WP_025823634.1, WP_025820014.1, WP_025820656.1, WP_025823428.1, WP_025819860.1, WP_025820940.1, WP_025822150.1, WP_084267054.1, WP_025821434.1, WP_025822568.1, WP_025820002.1, WP_025820659.1, WP_025820251.1, WP_025821081.1, WP_025822780.1, WP_025823295.1, WP_025823268.1, WP_025822786.1, WP_025823141.1, WP_025822739.1, WP_025822114.1, WP_025822268.1, WP_025821036.1, WP_025819331.1, WP_025820437.1, WP_025823612.1, WP_025821034.1, WP_025821577.1, WP_025821039.1, WP_025821037.1, WP_051536874.1, WP_025823713.1, WP_025819528.1, WP_025821900.1, WP_025821378.1, WP_025821035.1

Subsystem: Cell Envelope Biosynthesis